EMBL GEMs Chroogloeocystis siderophila 5 2 s c 1: Threonine and Lysine Metabolism
Organism: Chroogloeocystis siderophila 5 2 s c 1
9 reactions and 11 genes.
The model file names no subsystems; reactions are grouped by the subsystem or pathway that their identifiers have in BiGG, VMH, KEGG or MetaCyc, so a group may be only a fragment of its pathway.

1. Aspartate kinase, EC 2.7.2.4
   L-Aspartate + ATP <-> 4-Phospho-L-aspartate + ADP  (cytosol)
   Genes: WP_073551056.1

2. Diaminopimelate epimerase, EC 5.1.1.7
   LL-2,6-Diaminoheptanedioate <-> Meso-2,6-Diaminoheptanedioate  (cytosol)
   Genes: WP_073551299.1

3. Diaminopimelate decarboxylase, EC 4.1.1.20
   Meso-2,6-Diaminoheptanedioate + H+ -> CO2 + L-Lysine  (cytosol)
   Genes: WP_073548572.1

4. Lysine decarboxylase, EC 4.1.1.18
   H+ + L-Lysine -> 1,5-Diaminopentane + CO2  (cytosol)
   Genes: WP_073549356.1

5. Dihydrodipicolinate synthase
   L-Aspartate 4-semialdehyde + Pyruvate -> 2,3-Dihydrodipicolinate + H+ + 2 H2O  (cytosol)
   Genes: WP_073548283.1

6. Dihydrodipicolinate reductase (NADPH), EC 1.3.1.26
   2,3-Dihydrodipicolinate + H+ + NADPH -> NADP+ + 2,3,4,5-Tetrahydrodipicolinate  (cytosol)
   Genes: WP_073550578.1

7. Homoserine kinase, EC 2.7.1.39
   ATP + L-Homoserine -> ADP + H+ + O-Phospho-L-homoserine  (cytosol)
   Genes: WP_073551285.1

8. Threonine synthase, EC 4.2.3.1
   H2O + O-Phospho-L-homoserine -> Phosphate + L-Threonine  (cytosol)
   Genes: WP_073551259.1 or WP_084544393.1

9. Succinyldiaminopimelate transaminase, EC 2.6.1.17
   2-Oxoglutarate + N-Succinyl-LL-2,6-diaminoheptanedioate <-> L-Glutamate + N-Succinyl-2-L-amino-6-oxoheptanedioate  (cytosol)
   Genes: WP_073548729.1 or WP_073550488.1

Genes: WP_073551056.1, WP_073548572.1, WP_073551299.1, WP_073550578.1, WP_073548283.1, WP_073551285.1, WP_073549356.1, WP_073548729.1, WP_073550488.1, WP_073551259.1, WP_084544393.1